Organism: Sequoiadendron giganteum
Source: MapMan bin assignment (PLAZA 5.0)

Genes assigned to this bin (7):
SEGI_16878 SEGI_39566 SEGI_22030 SEGI_38605 SEGI_10201 SEGI_22216 SEGI_19191

MapMan bin: RNA biosynthesis > transcriptional regulation > transcriptional co-activator (BET/GTE)
Identifier: 15.5.52
Parent bin: RNA biosynthesis > transcriptional regulation
